# RNA processing > RNA modification > N6-threonylcarbamoylation > KEOPS/EKC threonylcarbamoyl-AMP synthase complex > component PCC1

Organism: Utricularia gibba
Source: MapMan bin assignment (PLAZA 5.0)

Genes assigned to this bin (1):
- unitig_8.g4777

Identifier: 16.5.2.2.4
Parent bin: RNA processing > RNA modification > N6-threonylcarbamoylation > KEOPS/EKC threonylcarbamoyl-AMP synthase complex
